Chorismate biosynthesis in Lusitaniella coriacea LEGE 07157

Class: Metabolic intermediate biosynthesis. Proteins placed by automatic annotation (unreviewed entries).

Sub-pathway: chorismate from D-erythrose 4-phosphate and phosphoenolpyruvate
Step 2 of 7: 3-dehydroquinate synthase (EC 4.2.3.4). Genes: aroB (IQ249_05240, A0A8J7B8C6)
  7-phospho-2-dehydro-3-deoxy-D-arabino-heptonate = 3-dehydroquinate + phosphate [RHEA:21968]
Step 3 of 7: 3-dehydroquinate dehydratase (EC 4.2.1.10). Genes: aroQ (IQ249_08665, A0A8J7ITN1)
  3-dehydroquinate = 3-dehydroshikimate + H2O [RHEA:21096]
Step 4 of 7: shikimate dehydrogenase (NADP(+)) (EC 1.1.1.25). Genes: aroE (IQ249_03850, A0A8J7DU47)
  shikimate + NADP(+) = 3-dehydroshikimate + NADPH + H(+) [RHEA:17737]
Step 5 of 7: shikimate kinase (EC 2.7.1.71). Genes: aroK (IQ249_00705, A0A8J7B6K4)
  shikimate + ATP = 3-phosphoshikimate + ADP + H(+) [RHEA:13121]
Step 6 of 7: 3-phosphoshikimate 1-carboxyvinyltransferase (EC 2.5.1.19). Genes: aroA (IQ249_12840, A0A8J7DX68)
  3-phosphoshikimate + phosphoenolpyruvate = 5-O-(1-carboxyvinyl)-3-phosphoshikimate + phosphate [RHEA:21256]
Step 7 of 7: chorismate synthase (EC 4.2.3.5). Genes: aroC (IQ249_13770, A0A8J7E099)
  5-O-(1-carboxyvinyl)-3-phosphoshikimate = chorismate + phosphate [RHEA:21020]
